UDP-alpha-D-xylose biosynthesis in Tranquillimonas rosea

Class: Nucleotide-sugar biosynthesis. Proteins placed by automatic annotation (unreviewed entries).

Other members. Genes: SAMN04490244_11715 (A0A1H9X3H9)
